# SS18
Organism: Homo sapiens
Evidence: text mining, prediction, high-throughput screens or automatic expansion of pathway diagrams; not curated as such by hand
Identifier: Q15532
Protein name: Protein SSXT

Text-mined or predicted regulation:
- Transcription factors without a cited paper, each regulates transcription of SS18: CEBPA, CTCF, E2F4, EGR1, ETS1, FOS, FOXA1, GATA2, GATA3, MITF, TFAP2C, ZNF263 [PAZAR, DoRothEA confidence D]; DEAF1, FOXM1, SATB1, SREBF1 [ReMap, DoRothEA confidence D]; EP300 [ENCODE-proximal]; STAT1 [ARACNe-GTEx, PAZAR, DoRothEA confidence D]